Organism: Vagococcus martis. Proteins placed by automatic annotation (unreviewed entries).

Sub-pathway: XMP from IMP
Step 1 of 1: IMP dehydrogenase (EC 1.1.1.205). Genes: guaB (BW731_05720, A0A1V4DGZ1)
  IMP + NAD(+) + H2O = XMP + NADH + H(+) [RHEA:11708]

Pathway: XMP biosynthesis via de novo pathway (purine metabolism) in Vagococcus martis.
